L-tryptophan biosynthesis

Organism: Volvox carteri
Source: VcarteriCyc enzyme list, placed on PMN pathways by enzyme name (computationally predicted pathway/genome database)

Identifier: TRPSYN-PWY
Pathway class: L-tryptophan Biosynthesis
Linked pathways: L-serine -> L-serine biosynthesis I; L-glutamine -> L-glutamine biosynthesis I; 5-phospho-α-D-ribose 1-diphosphate -> PRPP biosynthesis
Evidence in the reference record: experimental

Summary (from the reference record of this pathway):
Tryptophan is an essential amino acid. It is synthesized by plants and microbes. The tryptophan biosynthesis pathway in plants is essentially the same as it occurs in microbes[PMID 7640526]. The primary role of the pathway in microbes is to supply tryptophan for protein biosynthesis. In contrast, plants also use the pathway to provide precursors for the synthesis of plant hormone auxin and plant secondary metabolites including glucosinolates and alkaloids. Like its counterpart in microbes, the plant enzyme, anthranilate synthase, catalyzing the first step of the pathway is feed-back regulated by the end product tryptophan[PMID 7972519]. Interestingly, naturally occurring feedback-insensitive anthranilate synthase has been reported in a few plants[PMID 9625706, 16989878]. Expression of the Arabidopsis anthranilate synthase genes is induced by wounding and pathogen infection[PMID 8400875]. The pathway occurs in the chloroplast[PMID 7890741].

Reaction steps:
1. chorismate + L-glutamine => H+ + anthranilate + L-glutamate + pyruvate (EC 4.1.3.27; ANTHRANSYN-RXN)
   enzyme: anthranilate synthase, encoded by Vocar.0015s0048
2. anthranilate + 5-phospho-α-D-ribose 1-diphosphate => N-(5-phosphoribosyl)-anthranilate + diphosphate (EC 2.4.2.18; PRTRANS-RXN)
   enzyme: anthranilate phosphoribosyl transferase, encoded by Vocar.0005s0234
3. N-(5-phosphoribosyl)-anthranilate => 1-(2-carboxyphenylamino)-1-deoxy-D-ribulose 5-phosphate (EC 5.3.1.24; PRAISOM-RXN)
   enzyme: phosphoribosylanthranilate isomerase, encoded by Vocar.0006s0372
4. H+ + 1-(2-carboxyphenylamino)-1-deoxy-D-ribulose 5-phosphate => (1S,2R)-1-C-(indol-3-yl)glycerol 3-phosphate + CO2 + H2O (EC 4.1.1.48; IGPSYN-RXN)
   enzyme: indole-3-glycerol phosphate synthase, encoded by Vocar.0006s0251, Vocar.0001s0356
5. (1S,2R)-1-C-(indol-3-yl)glycerol 3-phosphate => indole + D-glyceraldehyde 3-phosphate (EC 4.1.2.8; RXN0-2381)
   enzyme: indoleglycerol phosphate aldolase, encoded by Vocar.0005s0206, Vocar.0037s0036
6. L-serine + indole => L-tryptophan + H2O (EC 4.2.1.122; RXN0-2382)
   enzyme: tryptophan synthase, encoded by Vocar.0005s0206

Genes (7): Vocar.0015s0048, Vocar.0005s0234, Vocar.0006s0372, Vocar.0006s0251, Vocar.0001s0356, Vocar.0005s0206, Vocar.0037s0036
